EMBL GEMs Methylocystis bryophila S285: Inorganic Ion Transport and Metabolism
Organism: Methylocystis bryophila S285
39 reactions and 32 genes.
The model file names no subsystems; reactions are grouped by the subsystem or pathway that their identifiers have in BiGG, VMH, KEGG or MetaCyc, so a group may be only a fragment of its pathway.

- Calcium [cytosol] + H+ [periplasm] -> H+ [cytosol] + Calcium [periplasm]. Calcium (Ca+2) transport out via proton antiport (periplasm), encoded by WP_085773414.1.
- H+ [cytosol] + 2 Chloride [periplasm] -> 2 Chloride [cytosol] + H+ [periplasm]. Chloride transport out via proton antiport (2:1) (periplasm), encoded by WP_085771455.1.
- ATP [cytosol] + Co2+ [cytosol] + H2O [cytosol] -> ADP [cytosol] + H+ [cytosol] + Phosphate [cytosol] + Co2+ [periplasm]. Cobalt (Co+2) ABC transporter (periplasm), encoded by WP_085770187.1.
- Co2+ [cytosol] + H+ [periplasm] -> H+ [cytosol] + Co2+ [periplasm]. Cobalt (Co+2) transport out via proton antiport (periplasm), encoded by WP_085771714.1 or WP_085773181.1.
- 4 Cu+ + 4 H+ + O2 -> 4 Cu2+ + 2 H2O in the periplasm. Cuprous Oxidase (Cu+1) (EC 1.16.3), encoded by WP_085770954.1 or WP_085771827.1.
- ATP [cytosol] + Cu2+ [cytosol] + H2O [cytosol] -> ADP [cytosol] + H+ [cytosol] + Phosphate [cytosol] + Cu2+ [periplasm]. Copper (Cu+2) ABC transporter (periplasm) (EC 3.6.3.4), encoded by WP_085769901.1 or WP_085770187.1.
- Reduced FMN + Isethionic acid + O2 -> FMN + Glycolaldehyde + H+ + H2O + Sulfite in the cytosol. FMNH2-dependent monooxygenase (EC 1.14.14.5), encoded by WP_085773506.1.
- Reduced FMN + Methanesulfonate + O2 -> Formaldehyde + FMN + H+ + H2O + Sulfite in the cytosol. FMNH2-dependent monooxygenase (methanesulfonate) (EC 1.14.14.5), encoded by WP_085773506.1.
- Ethanesulfonate + Reduced FMN + O2 -> Acetaldehyde + FMN + H+ + H2O + Sulfite in the cytosol. FMNH2-dependent monooxygenase (ethanesulfonate), encoded by WP_085773506.1.
- Butanesulfonate + Reduced FMN + O2 -> Butanal + FMN + H+ + H2O + Sulfite in the cytosol. FMNH2-dependent monooxygenase (butanesulfonate) (EC 1.14.14.5), encoded by WP_085773506.1.
- Reduced FMN + O2 + Sulfoacetate -> FMN + Glyoxylate + H+ + H2O + Sulfite in the cytosol. FMNH2-dependent monooxygenase (sulfoacetate), encoded by WP_085773506.1.
- ATP [cytosol] + H2O [cytosol] + Fe-enterobactin [periplasm] -> ADP [cytosol] + Fe-enterobactin [cytosol] + H+ [cytosol] + Phosphate [cytosol]. Fe-enterobactin transport via ABC system (periplasm) (EC 3.6.3.34), no gene assigned.
- 2 Fe-enterobactin + Reduced FMN -> 2 Enterochelin + 2 Fe2+ + FMN + 2 H+ in the cytosol. Fe-enterobactin reduction (Fe(III)-unloading), no gene assigned.
- Fe2+ [cytosol] + H+ [periplasm] -> H+ [cytosol] + Fe2+ [periplasm]. Iron (Fe+2) transport out via proton antiport (periplasm), encoded by WP_085771714.1.
- ATP [cytosol] + H2O [cytosol] + Fe2+ [periplasm] -> ADP [cytosol] + Fe2+ [cytosol] + H+ [cytosol] + Phosphate [cytosol]. Iron (II) transport via ABC system (periplasm), encoded by WP_085773760.1.
- Fe2+ [periplasm] + H+ [periplasm] -> Fe2+ [cytosol] + H+ [cytosol]. Iron (II) transport in via proton symport (periplasm), encoded by WP_085773364.1.
- 4 Fe2+ + 4 H+ + O2 -> 4 Fe3+ + 2 H2O in the periplasm. Ferroxidase (EC 1.16.3.1), encoded by WP_085770954.1 or WP_085771827.1.
- Enterochelin [periplasm] + H+ [periplasm] -> H+ [cytosol] + Enterochelin [extracellular space]. Enterochelin transport (secretion periplasm), encoded by WP_085770794.1 or WP_085773524.1.
- ATP [cytosol] + H2O [cytosol] + Magnesium [periplasm] -> ADP [cytosol] + H+ [cytosol] + Magnesium [cytosol] + Phosphate [cytosol]. Magnesium (Mg+2) ABC transporter (ubtake, periplasm) (EC 3.6.3.2), encoded by WP_085769955.1 or WP_085770492.1 or WP_085770895.1 or WP_085772019.1.
- Mn2+ [cytosol] + H+ [periplasm] -> H+ [cytosol] + Mn2+ [periplasm]. Manganese (Mn+2) transport out via proton antiport (periplasm), encoded by WP_085771714.1 or WP_085773181.1.
- ATP [cytosol] + H2O [cytosol] + Molybdate [periplasm] -> ADP [cytosol] + H+ [cytosol] + Molybdate [cytosol] + Phosphate [cytosol]. Molybdate transport via ABC system (periplasm) (EC 3.6.3.29), encoded by (WP_085769828.1 and WP_085769829.1 and WP_085769830.1) or (WP_085772869.1 and WP_085772870.1 and WP_085773822.1 and WP_085773823.1).
- Nitrous oxide [periplasm] <-> Nitrous oxide [cytosol]. Nitrious oxide transport (diffusion), spontaneous (no gene).
- Sodium [cytosol] + H+ [periplasm] -> H+ [cytosol] + Sodium [periplasm]. Sodium transport out via proton antiport (cytoplasm to periplasm), encoded by WP_085770030.1.
- Ammonium [periplasm] <-> Ammonium [cytosol]. Ammonia reversible transport (periplasm), encoded by WP_085770407.1 (can also be spontaneous).
- O2 [periplasm] <-> O2 [cytosol]. O2 transport via diffusion (periplasm), spontaneous (no gene).
- H+ [periplasm] + Phosphate [periplasm] <-> H+ [cytosol] + Phosphate [cytosol]. Phosphate reversible transport via symport (periplasm), encoded by WP_085771812.1.
- ATP [cytosol] + H2O [cytosol] + Phosphate [periplasm] -> ADP [cytosol] + H+ [cytosol] + 2 Phosphate [cytosol]. Phosphate transport via ABC system (uptake, periplasm) (EC 3.6.3.27), encoded by WP_085770791.1 and WP_085770792.1 and WP_085770793.1 and WP_085770794.1.
- ATP [cytosol] + H2O [cytosol] + Sulfate [periplasm] -> ADP [cytosol] + H+ [cytosol] + Phosphate [cytosol] + Sulfate [cytosol]. Sulfate transport via ABC system (periplasm) (EC 3.6.3.25), encoded by (WP_085769828.1 and WP_085769829.1 and WP_085769830.1) or (WP_085772869.1 and WP_085772870.1 and WP_085773822.1 and WP_085773823.1).
- ATP [cytosol] + H2O [cytosol] + Thiosulfate [periplasm] -> ADP [cytosol] + H+ [cytosol] + Phosphate [cytosol] + Thiosulfate [cytosol]. Thiosulfate transport via ABC system (periplasm) (EC 3.6.3.25), encoded by WP_085772869.1 and WP_085772870.1 and WP_085773822.1 and WP_085773823.1.
- ATP [cytosol] + H2O [cytosol] + Zinc [cytosol] -> ADP [cytosol] + H+ [cytosol] + Phosphate [cytosol] + Zinc [periplasm]. Zinc (Zn+2) ABC transporter, efflux (periplasm) (EC 3.6.3.5), encoded by WP_085770187.1.
- Zinc [cytosol] + H+ [periplasm] -> H+ [cytosol] + Zinc [periplasm]. Zinc (Zn+2) transport out via proton antiport (periplasm), encoded by WP_085771714.1 or WP_085773181.1.
- ATP [cytosol] + Cadmium [cytosol] + H2O [cytosol] -> ADP [cytosol] + H+ [cytosol] + Phosphate [cytosol] + Cadmium [periplasm]. Cadmium (Cd+2) ABC transporter (periplasm) (EC 3.6.3.46), encoded by WP_085770187.1.
- Cadmium [periplasm] -> Cadmium [cytosol]. Cadmium (+2) transport in via permease (no H+), no gene assigned.
- Cadmium [cytosol] + H+ [periplasm] -> H+ [cytosol] + Cadmium [periplasm]. Cadmium (Cd+2) transport out via proton antiport (periplasm), encoded by WP_085771714.1 or WP_085773181.1.
- H+ [periplasm] + Potassium [periplasm] -> H+ [cytosol] + Potassium [cytosol]. Potassium transport in via proton symport (periplasm), encoded by WP_085773645.1.
- Potassium [cytosol] + H+ [periplasm] -> H+ [cytosol] + Potassium [periplasm]. Potassium transport out via proton antiport (periplasm), encoded by WP_085769799.1.
- ATP [cytosol] + H2O [cytosol] + Nickel [cytosol] -> ADP [cytosol] + H+ [cytosol] + Phosphate [cytosol] + Nickel [periplasm]. Nickle (Ni+2) ABC transporter (periplasm) (EC 3.6.3.24), encoded by WP_085770187.1.
- ATP [cytosol] + H2O [cytosol] + Nickel [periplasm] -> ADP [cytosol] + H+ [cytosol] + Nickel [cytosol] + Phosphate [cytosol]. Nickel transport via ABC system (uptake, periplasm) (EC 3.6.3.24), encoded by WP_085770492.1.
- Nickel [cytosol] + H+ [periplasm] -> H+ [cytosol] + Nickel [periplasm]. Nickle (Ni+2) transport out via proton antiport (periplasm), encoded by WP_085771714.1 or WP_085773181.1.

Genes: WP_085773414.1, WP_085770187.1, WP_085771714.1, WP_085773181.1, WP_085771455.1, WP_085770954.1, WP_085771827.1, WP_085769901.1, WP_085773506.1, WP_085773760.1, WP_085773364.1, WP_085770794.1, WP_085773524.1, WP_085773645.1, WP_085769799.1, WP_085769955.1, WP_085770492.1, WP_085770895.1, WP_085772019.1, WP_085769828.1, WP_085769829.1, WP_085769830.1, WP_085772869.1, WP_085772870.1, WP_085773822.1, WP_085773823.1, WP_085770030.1, WP_085770407.1, WP_085771812.1, WP_085770791.1, WP_085770792.1, WP_085770793.1